A KEGG organism pathway
Organism: Mucilaginibacter saanensis (Prokaryotes > Bacteria > Bacteroidota > Mucilaginibacter)
Projected from a reference pathway through KEGG orthologs, so not all of it need apply to this organism.
Only part of this genome's gene assignments is listed here.

## Reactions
Uroporphyrinogen III => Coproporphyrinogen III. Uroporphyrinogen III <=> Coproporphyrinogen III + 4 CO2 (R03197, EC 4.1.1.37). Catalysed by uroporphyrinogen decarboxylase: hemE (HDF21_04500).
Uroporphyrinogen I => Coproporphyrinogen I. Uroporphyrinogen I <=> Coproporphyrinogen I + 4 CO2 (R04972, EC 4.1.1.37). Catalysed by uroporphyrinogen decarboxylase: hemE.

Name of this pathway: Porphyrin metabolism - Mucilaginibacter saanensis
KEGG pathway msae00860
Class: Metabolism > Metabolism of cofactors and vitamins
